# Ascorbate and aldarate metabolism - Diprion similis
KEGG pathway dsm00053
Organism: Diprion similis (Eukaryotes > Animals > Insects > Hymenoptera)
Derived from the reference map by orthology, which does not show that the pathway is active here.
Class: Metabolism > Carbohydrate metabolism

Ascorbate biosynthesis, animals, glucose-1P => ascorbate (module M00129, partly present)
1. D-Glucose 1-phosphate => UDP-glucose. UTP + D-Glucose 1-phosphate <=> Diphosphate + UDP-glucose (R00289, EC 2.7.7.9). Catalysed by UTP--glucose-1-phosphate uridylyltransferase: UGP (124409965).
2. UDP-glucose => UDP-glucuronate. UDP-glucose + H2O + 2 NAD+ <=> UDP-glucuronate + 2 NADH + 2 H+ (R00286, EC 1.1.1.22). Catalysed by UDPglucose 6-dehydrogenase: sgl (124405103).
3. UDP-glucuronate <=> beta-D-Glucuronoside. UDP-glucuronate + ROH <=> UDP + beta-D-Glucuronoside (R01383, EC 2.4.1.17). Catalysed by glucuronosyltransferase: 124404238, 124404343, 124405436, 124405437, 124405438, 124405439, 124405440, 124405441, 124405442, 124405443, 124405444, 124405445, 124406520, 124406531, 124406542, 124406554, 124406987, 124408201, 124410345, 124410346, 124410814, 124410816, 124410817, 124410818, 124410819, 124410820, 124411097, 124411098, 124412204, 124412458, 124413940, 124414077, 124414091, 124414969, 124414970, 124414971, 124414973, 124414974.
4. beta-D-Glucuronoside => D-Glucuronate. H2O + beta-D-Glucuronoside <=> D-Glucuronate + Alcohol (R01478, EC 3.2.1.31). Catalysed by beta-glucuronidase: 124410371, 124410625.
5. D-Glucuronate <=> L-Gulonate. L-Gulonate + NADP+ <=> D-Glucuronate + NADPH + H+ (R01481, EC 1.1.1.2). Catalysed by alcohol dehydrogenase (NADP+): 124408309, 124413897.
6. L-Gulonate <=> L-Gulono-1,4-lactone. L-Gulono-1,4-lactone + H2O <=> L-Gulonate (R02933, EC 3.1.1.17). Catalysed by gluconolactonase: 124408769, 124409297.
7. L-Gulono-1,4-lactone => Ascorbate. Reaction R03184 then R00647 or R10053. No gene is listed for this step.

Further reactions
- myo-Inositol => D-Glucuronate. myo-Inositol + Oxygen <=> D-Glucuronate + H2O (R01184, EC 1.13.99.1). Catalysed by inositol oxygenase: Miox (124404075).
- UDP-glucuronate => D-Glucuronate. UDP-glucuronate + H2O <=> UDP + D-Glucuronate (R08615, EC 2.4.1.17). Catalysed by glucuronosyltransferase: 124404238, 124404343, 124405436, 124405437, 124405438, 124405439, 124405440, 124405441, 124405442, 124405443, 124405444, 124405445, 124406520, 124406531, 124406542, 124406554, 124406987, 124408201, 124410345, 124410346, 124410814, 124410816, 124410817, 124410818, 124410819, 124410820, 124411097, 124411098, 124412204, 124412458, 124413940, 124414077, 124414091, 124414969, 124414970, 124414971, 124414973, 124414974.
- D-Glucuronolactone <=> D-Glucarate. D-Glucuronolactone + NAD+ + 2 H2O <=> D-Glucarate + NADH + H+ (R02957, EC 1.2.1.3). Catalysed by aldehyde dehydrogenase (NAD+): 124406602, 124407418.
- 2,5-Dioxopentanoate <=> 2-Oxoglutarate. 2,5-Dioxopentanoate + NADP+ + H2O <=> 2-Oxoglutarate + NADPH + H+ (R00264, EC 1.2.1.3). Catalysed by aldehyde dehydrogenase (NAD+): 124406602, 124407418.
